One subsystem of EMBL GEMs Bordetella bronchiseptica 253, a genome-scale metabolic model of Bordetella bronchiseptica 253: 6 reactions and 4 genes.
The model file names no subsystems; reactions are grouped by the subsystem or pathway that their identifiers have in BiGG, VMH, KEGG or MetaCyc, so a group may be only a fragment of its pathway.

1. Acetyl CoA C acyltransferase  decanoyl CoA, EC 2.3.1.16
   Acetyl-CoA + Decanoyl CoA ⇌ 3-Oxododecanoyl-CoA + Coenzyme A  (cytosol)
   Genes: YP_006967790.1

2. Acetyl CoA C acyltransferase  dodecanoyl CoA
   Acetyl-CoA + Dodecanoyl CoA n C120CoA ⇌ 3-Oxotetradecanoyl-CoA + Coenzyme A  (cytosol)
   Genes: YP_006967790.1

3. Acyl CoA dehydrogenase  2 methylbutnoyl CoA, EC 1.3.99.2
   O2 + 2 2-Methylbutanoyl-CoA → 2 H2O + 2 Trans-2-Methylbut-2-enoyl-CoA  (cytosol)
   Genes: YP_006968880.1

4. Acyl CoA dehydrogenase  decanoyl CoA, EC 1.1.1, 1.3.99.3
   Nicotinamide adenine dinucleotide + Decanoyl CoA ⇌ Trans-Dec-2-enoyl-CoA + H+ + Nicotinamide adenine dinucleotide - reduced  (cytosol)
   Genes: YP_006966531.1 or YP_006968880.1

5. Acyl CoA dehydrogenase  dodecanoyl CoA
   Nicotinamide adenine dinucleotide + Dodecanoyl CoA n C120CoA ⇌ H+ + Nicotinamide adenine dinucleotide - reduced + Trans Dodec 2 enoyl CoA  (cytosol)
   Genes: YP_006966531.1 or YP_006968880.1

6. 3 hydroxyacyl CoA dehydrogenase
   Nicotinamide adenine dinucleotide + 3-Hydroxy-2-methylpropanoate → H+ + Nicotinamide adenine dinucleotide - reduced + S Methylmalonate semialdehyde  (cytosol)
   Genes: YP_006967789.1

Subsystem: Lipids